Pathway: Ribosome - Akkermansia muciniphila
KEGG pathway amu03010
Organism: Akkermansia muciniphila (Prokaryotes > Bacteria > Verrucomicrobiota > Akkermansia)
The steps and any description are KEGG's general ones. This genome's genes are matched to them by orthology.
Class: Genetic Information Processing > Translation

## Genes
Amuc_1044: large subunit ribosomal protein L1 [K02863]
Amuc_1043: large subunit ribosomal protein L10 [K02864]
Amuc_1045: large subunit ribosomal protein L11 [K02867]
Amuc_0293: large subunit ribosomal protein L14 [K02874]
Amuc_0931: large subunit ribosomal protein L15 [K02876]
Amuc_0296: large subunit ribosomal protein L16 [K02878]
Amuc_1506: large subunit ribosomal protein L17 [K02879]
Amuc_0929: large subunit ribosomal protein L18 [K02881]
Amuc_0301: large subunit ribosomal protein L2 [K02886]
Amuc_1557: large subunit ribosomal protein L20 [K02887]
Amuc_0484: large subunit ribosomal protein L21 [K02888]
Amuc_0298: large subunit ribosomal protein L22 [K02890]
Amuc_0302: large subunit ribosomal protein L23 [K02892]
Amuc_0925: large subunit ribosomal protein L24 [K02895]
Amuc_1472: large subunit ribosomal protein L25 [K02897]
Amuc_0485: large subunit ribosomal protein L27 [K02899]
Amuc_1189: large subunit ribosomal protein L28 [K02902]
Amuc_0295: large subunit ribosomal protein L29 [K02904]
Amuc_0304: large subunit ribosomal protein L3 [K02906]
Amuc_1430: large subunit ribosomal protein L31 [K02909]
Amuc_0266: large subunit ribosomal protein L32 [K02911]
Amuc_0095: large subunit ribosomal protein L33 [K02913]
Amuc_1257: large subunit ribosomal protein L34 [K02914]
Amuc_1556: large subunit ribosomal protein L35 [K02916]
Amuc_1540: large subunit ribosomal protein L36 [K02919]
Amuc_0303: large subunit ribosomal protein L4 [K02926]
Amuc_0926: large subunit ribosomal protein L5 [K02931]
Amuc_1042: large subunit ribosomal protein L7/L12 [K02935]
Amuc_1205: large subunit ribosomal protein L9 [K02939]
Amuc_0247: small subunit ribosomal protein S1 [K02945]
Amuc_0438: small subunit ribosomal protein S11 [K02948]
Amuc_0308: small subunit ribosomal protein S12 [K02950]
Amuc_0439: small subunit ribosomal protein S13 [K02952]
Amuc_0557: small subunit ribosomal protein S14 [K02954]
Amuc_0383: small subunit ribosomal protein S15 [K02956]
Amuc_0271: small subunit ribosomal protein S16 [K02959]
Amuc_0294: small subunit ribosomal protein S17 [K02961]
Amuc_0094: small subunit ribosomal protein S18 [K02963]
Amuc_0300: small subunit ribosomal protein S19 [K02965]
Amuc_0674: small subunit ribosomal protein S2 [K02967]
Amuc_0416: small subunit ribosomal protein S21 [K02970]
Amuc_0297: small subunit ribosomal protein S3 [K02982]
Amuc_0437: small subunit ribosomal protein S4 [K02986]
Amuc_0930: small subunit ribosomal protein S5 [K02988]
Amuc_1476: small subunit ribosomal protein S6 [K02990]
Amuc_0307: small subunit ribosomal protein S7 [K02992]
Amuc_0927: small subunit ribosomal protein S8 [K02994]
Amuc_1235: small subunit ribosomal protein S9 [K02996]
